Isopentenyl diphosphate biosynthesis via DXP pathway in Thermodesulfobacterium geofontis OPF15

Class: Isoprenoid biosynthesis. Proteins placed by automatic annotation (unreviewed entries).

Sub-pathway: isopentenyl diphosphate from 1-deoxy-D-xylulose 5-phosphate
Step 1 of 6: 1-deoxy-D-xylulose-5-phosphate reductoisomerase (EC 1.1.1.267). Genes: dxr (TOPB45_0046, F8C211)
  2-C-methyl-D-erythritol 4-phosphate + NADP(+) = 1-deoxy-D-xylulose 5-phosphate + NADPH + H(+) [RHEA:13717]
Step 2 of 6: 2-C-methyl-D-erythritol 4-phosphate cytidylyltransferase (EC 2.7.7.60). Genes: ispD (TOPB45_1584, F8C3U3)
  2-C-methyl-D-erythritol 4-phosphate + CTP + H(+) = 4-CDP-2-C-methyl-D-erythritol + diphosphate [RHEA:13429]
Step 3 of 6: 4-(cytidine 5'-diphospho)-2-C-methyl-D-erythritol kinase (EC 2.7.1.148). Genes: ispE (TOPB45_0074, F8C238)
  4-CDP-2-C-methyl-D-erythritol + ATP = 4-CDP-2-C-methyl-D-erythritol 2-phosphate + ADP + H(+) [RHEA:18437]
Step 4 of 6: 2-C-methyl-D-erythritol 2,4-cyclodiphosphate synthase (EC 4.6.1.12). Genes: ispF (TOPB45_0243, F8C469)
  4-CDP-2-C-methyl-D-erythritol 2-phosphate = 2-C-methyl-D-erythritol 2,4-cyclic diphosphate + CMP [RHEA:23864]
Step 5 of 6: (E)-4-hydroxy-3-methylbut-2-enyl-diphosphate synthase (flavodoxin) (EC 1.17.7.3). Genes: ispG (TOPB45_0387, F8C474)
  (2E)-4-hydroxy-3-methylbut-2-enyl diphosphate + oxidized [flavodoxin] + H2O + 2 H(+) = 2-C-methyl-D-erythritol 2,4-cyclic diphosphate + reduced [flavodoxin] [RHEA:43604]
Step 6 of 6: 4-hydroxy-3-methylbut-2-enyl diphosphate reductase (EC 1.17.7.4). Genes: ispH (TOPB45_0473, F8C435)
  isopentenyl diphosphate + 2 oxidized [2Fe-2S]-[ferredoxin] + H2O = (2E)-4-hydroxy-3-methylbut-2-enyl diphosphate + 2 reduced [2Fe-2S]-[ferredoxin] + 2 H(+) [RHEA:24488]
  dimethylallyl diphosphate + 2 oxidized [2Fe-2S]-[ferredoxin] + H2O = (2E)-4-hydroxy-3-methylbut-2-enyl diphosphate + 2 reduced [2Fe-2S]-[ferredoxin] + 2 H(+) [RHEA:24825]
